A KEGG organism pathway
Organism: Pseudomonas chlororaphis PA23 (Prokaryotes > Bacteria > other Gammaproteobacteria > Pseudomonas)
Projected from a reference pathway through KEGG orthologs, so not all of it need apply to this organism.

Reactions
- Hydrogen selenide => Selenophosphoric acid. ATP + Hydrogen selenide + H2O <=> AMP + Selenophosphoric acid + Orthophosphate (R03595, EC 2.7.9.3). Catalysed by selenide, water dikinase: EY04_10420.
- Selenate => Adenylyl selenate. ATP + Selenate <=> Diphosphate + Adenylyl selenate (R04929, EC 2.7.7.4). Catalysed by bifunctional enzyme CysN/CysC: EY04_04080; sulfate adenylyltransferase subunit 2: EY04_04075.
- Se-Methyl-L-selenocysteine => Methaneselenol. Se-Methyl-L-selenocysteine + H2O <=> Pyruvate + Ammonia + Methaneselenol (R09366, EC 4.4.1.1). Catalysed by cystathionine gamma-lyase: EY04_08220.
- Selenohomocysteine => L-Selenomethionine. Selenohomocysteine + 5-Methyltetrahydropteroyltri-L-glutamate <=> L-Selenomethionine + Tetrahydropteroyltri-L-glutamate (R09365, EC 2.1.1.13, 2.1.1.14). Catalysed by 5-methyltetrahydrofolate--homocysteine methyltransferase: EY04_18860; 5-methyltetrahydropteroyltriglutamate--homocysteine methyltransferase: EY04_24930.
- L-Selenomethionine => Methaneselenol. L-Selenomethionine + H2O <=> Methaneselenol + Ammonia + 2-Oxobutanoate (R04770, EC 4.4.1.1). Catalysed by cystathionine gamma-lyase: EY04_08220.
- L-Selenomethionine => Selenomethionyl-tRNA(Met). ATP + L-Selenomethionine + tRNA(Met) <=> AMP + Diphosphate + Selenomethionyl-tRNA(Met) (R04773, EC 6.1.1.10). Catalysed by methionyl-tRNA synthetase: metG (EY04_24700).

The pathway described above: Selenocompound metabolism - Pseudomonas chlororaphis PA23
KEGG pathway pch00450
Class: Metabolism > Metabolism of other amino acids
